Protein translocation > nucleus > nucleocytoplasmic transport > nuclear pore complex (NPC) > inner ring > scaffold nucleoporin (NUP188)
Citrus clementina, MapMan bin assignment (PLAZA 5.0)

Identifier: 23.5.1.1.2.2
Parent bin: Protein translocation > nucleus > nucleocytoplasmic transport > nuclear pore complex (NPC) > inner ring

Genes assigned to this bin (1):
- LOC18034311 (uncharacterized LOC18034311)
